Pathway: Endocytosis - Prunus persica (peach)
KEGG pathway pper04144
Organism: Prunus persica (peach) (Eukaryotes > Plants > Eudicots > Rose family)
Derived from the reference map by orthology, which does not show that the pathway is active here.
Class: Cellular Processes > Transport and catabolism

Endocytosis is a mechanism for cells to remove ligands, nutrients, and plasma membrane (PM) proteins, and lipids from the cell surface, bringing them into the cell interior. Transmembrane proteins entering through clathrin-dependent endocytosis (CDE) have sequences in their cytoplasmic domains that bind to the APs (adaptor-related protein complexes) and enable their rapid removal from the PM. In addition to APs and clathrin, there are numerous accessory proteins including dynamin. Depending on the various proteins that enter the endosome membrane, these cargoes are sorted to distinct destinations. Some cargoes, such as nutrient receptors, are recycled back to the PM. Ubiquitylated membrane proteins, such as activated growth-factor receptors, are sorted into intraluminal vesicles and eventually end up in the lysosome lumen via multivesicular endosomes (MVEs). There are distinct mechanisms of clathrin-independent endocytosis (CIE) depending upon the cargo and the cell type.

Interactions and regulation (reference wiring, genes placed by orthology):
  18792790 [CHMP5] binds 18773640 [VPS4].
  18773640 [VPS4] binds 18768341 [VTA1].
  18788028 [CHMP7] binds 18769137 [CHMP4A_B]/18788801 [CHMP4A_B].
  18769137 [CHMP4A_B]/18788801 [CHMP4A_B] binds 18789216 [PDCD6IP].
  18783640 [CHMP1] binds the complex of 18773640 [VPS4] + 18768341 [VTA1] and 18780618 [CHMP2A]/18769692 [CHMP2A]/18768393 [CHMP2B].

Genes:
  18787534: putative phosphatidylinositol 4-phosphate 5-kinase 11 [K00889; EC 2.7.1.68]
  18771021: phosphatidylinositol 4-phosphate 5-kinase 9 [K00889; EC 2.7.1.68]
  18784716: phosphatidylinositol 4-phosphate 5-kinase 6 isoform X2 [K00889; EC 2.7.1.68]
  18769534: phosphatidylinositol 4-phosphate 5-kinase 5 [K00889; EC 2.7.1.68]
  18791663: phosphatidylinositol 4-phosphate 5-kinase 1 isoform X1 [K00889; EC 2.7.1.68]
  18793973: phosphatidylinositol 4-phosphate 5-kinase 7 isoform X2 [K00889; EC 2.7.1.68]
  18776913: phospholipase D beta 1 [K01115; EC 3.1.4.4]
  18783397: phospholipase D alpha 1 [K01115; EC 3.1.4.4]
  18783903: phospholipase D alpha 4 [K01115; EC 3.1.4.4]
  18786591: phospholipase D gamma 1 [K01115; EC 3.1.4.4]
  18770169: phospholipase D delta [K01115; EC 3.1.4.4]
  18769126: phospholipase D alpha 1 [K01115; EC 3.1.4.4]
  18789450: phospholipase D zeta 1 [K01115; EC 3.1.4.4]
  18790514: phospholipase D delta [K01115; EC 3.1.4.4]
  18790929: phospholipase D alpha 1 [K01115; EC 3.1.4.4]
  109949446: phospholipase D delta-like [K01115; EC 3.1.4.4]
  18775315: phospholipase D zeta 1 [K01115; EC 3.1.4.4]
  18768866: LOW QUALITY PROTEIN: dynamin-2A [K01528; EC 3.6.5.5]
  18775133: clathrin heavy chain 1 [K04646]
  18786946: clathrin heavy chain 1 [K04646]
  18773414: AP-2 complex subunit alpha-1 [K11824]
  18775895: AP-2 complex subunit mu [K11826]
  18791622: AP-2 complex subunit sigma [K11827]
  18773339: clathrin interactor 1 [K12471]
  18792507: clathrin interactor EPSIN 2 isoform X1 [K12471]
  18790833: epsin-3 [K12471]
  18788914: clathrin interactor EPSIN 1 [K12471]
  18784749: clathrin interactor 1 [K12471]
  18777609: actin cytoskeleton-regulatory complex protein pan1 [K12472]
  18768661: protein EARLY-RESPONSIVE TO DEHYDRATION 7, chloroplastic [K19366]
  18770453: protein EARLY-RESPONSIVE TO DEHYDRATION 7, chloroplastic [K19366]
  109948152: vegetative cell wall protein gp1-like [K23612]
  18783559: actin-related protein 2 [K17260]
  18792059: actin-related protein 3 [K18584]
  18782212: actin-related protein 2/3 complex subunit 1B [K05757]
  18780939: actin-related protein 2/3 complex subunit 2A [K05758]
  18788175: actin-related protein 2/3 complex subunit 2B [K05758]
  18769248: actin-related protein 2/3 complex subunit 3 [K05756]
  18790203: actin-related protein 2/3 complex subunit 4 [K05755]
  18770171: actin-related protein 2/3 complex subunit 5A [K05754]
  18773252: heat shock cognate 70 kDa protein 2 [K03283]
  18771793: heat shock 70 kDa protein 18 [K03283]
  18771172: heat shock cognate 70 kDa protein [K03283]
  18770392: heat shock cognate 70 kDa protein [K03283]
  18770120: heat shock 70 kDa protein 18 [K03283]
  18770584: heat shock 70 kDa protein 18 [K03283]
  18771002: uncharacterized protein LOC18771002 [K03283]
  18770162: heat shock 70 kDa protein [K03283]
  18770385: heat shock cognate 70 kDa protein [K03283]
  18783634: heat shock 70 kDa protein [K03283]
  18783547: heat shock 70 kDa protein [K03283]
  18778737: stromal 70 kDa heat shock-related protein, chloroplastic [K03283]
  18772756: probable mediator of RNA polymerase II transcription subunit 37e [K03283]
  18785283: heat shock cognate 70 kDa protein 2 [K03283]
  18787242: heat shock cognate 70 kDa protein isoform X2 [K03283]
  18770180: heat shock cognate 70 kDa protein [K03283]
  18770635: heat shock 70 kDa protein 18 [K03283]
  18770674: heat shock cognate 70 kDa protein [K03283]
  18772144: F-actin-capping protein subunit alpha [K10364]
  18768535: probable F-actin-capping protein subunit beta [K10365]
  18777575: vacuolar protein sorting-associated protein 29 [K18467]
  18785403: vacuolar protein sorting-associated protein 26A [K18466]
  18769600: vacuolar protein sorting-associated protein 35A [K18468]
  18792643: vacuolar protein sorting-associated protein 35B isoform X1 [K18468]
  18776070: AMSH-like ubiquitin thioesterase 1 [K11866; EC 3.4.19.12]
  18790714: AMSH-like ubiquitin thioesterase 2 isoform X2 [K11866; EC 3.4.19.12]
  18790347: AMSH-like ubiquitin thioesterase 3 [K11866; EC 3.4.19.12]
  18767972: ras-related protein Rab7 [K07897; EC 3.6.5.2]
  18772940: ras-related protein Rab7 [K07897; EC 3.6.5.2]
  18783814: ras-related protein Rab7 isoform X2 [K07897; EC 3.6.5.2]
  18767749: ras-related protein Rab7 [K07897; EC 3.6.5.2]
  18787617: protein ELC-like [K12183]
  18768099: protein ELC [K12183]
  18778152: vacuolar protein sorting-associated protein 28 homolog 1 [K12184]
  18771047: vacuolar protein-sorting-associated protein 37 homolog 1 [K12185]
  18778288: vacuolar protein sorting-associated protein 22 homolog 1 [K12188]
  18787167: vacuolar protein sorting-associated protein 36 [K12190]
  18779461: vacuolar protein sorting-associated protein 25 [K12189]
  18780315: vacuolar protein sorting-associated protein 20 homolog 2 [K12195]
  18769137: vacuolar protein sorting-associated protein 32 homolog 2 [K12194]
  18788801: vacuolar protein sorting-associated protein 32 homolog 2 [K12194]
  18785210: vacuolar protein sorting-associated protein 24 homolog 1 [K12193]
  18774262: vacuolar protein sorting-associated protein 24 homolog 1 [K12193]
  18780618: vacuolar protein sorting-associated protein 2 homolog 2 [K12191]
  18769692: vacuolar protein sorting-associated protein 2 homolog 1 [K12191]
  18768393: vacuolar protein sorting-associated protein 2 homolog 3 [K12192]
  18788028: charged multivesicular body protein 7 [K15053]
  18773640: protein SUPPRESSOR OF K(+) TRANSPORT GROWTH DEFECT 1 [K12196]
  18768341: protein HOMOLOG OF MAMMALIAN LYST-INTERACTING PROTEIN 5 [K12199]
  18783640: ESCRT-related protein CHMP1B [K12197]
  18792790: charged multivesicular body protein 5 isoform X1 [K12198]
  18789216: ALG-2 interacting protein X [K12200]
  18776144: maspardin [K19367]
  18771494: sorting nexin 1 isoform X1 [K17917]
  18769848: ras-related protein RHN1 isoform X1 [K07888]
  18782016: ras-related protein RHN1 isoform X1 [K07889]
  18778675: EH domain-containing protein 2 [K12483]
  18778471: EH domain-containing protein 1 [K12483]
  18766185: vacuolar protein sorting-associated protein 45 homolog [K12479]
  18772365: ras-related protein RABE1a [K07901]
  18785166: ras-related protein RABE1a [K07901]
  18774381: ras-related protein RABE1c [K07901]
  18779009: ras-related protein RABA5a [K07904]
  18778554: ras-related protein RIC2 [K07904]
  18779652: ras-related protein RABA1b [K07904]
  18784667: ras-related protein RABA4c [K07904]
  18784018: ras-related protein Rab11D [K07904]
  18774122: ras-related protein Rab11A [K07904]
  18773103: ras-related protein Rab2BV [K07904]
  18787469: ras-related protein Rab2BV [K07904]
  18770354: ras-related protein RABA4d [K07904]
  18792208: ras-related protein RABA2a [K07904]
  18786408: ras-related protein RABA3 [K07904]
  18789125: ras-related protein RABA5e [K07904]
  18779918: ras-related protein RABA1f [K07904]
  18786919: kinesin-like protein KIN-UB isoform X1 [K10396; EC 5.6.1.3]
  18785463: kinesin-like protein KIN-UC isoform X1 [K10396; EC 5.6.1.3]
  18784559: probable ADP-ribosylation factor GTPase-activating protein AGD11 [K12486]
  18779878: probable ADP-ribosylation factor GTPase-activating protein AGD5 isoform X1 [K12486]
  18779015: probable ADP-ribosylation factor GTPase-activating protein AGD5 [K12486]
  18778245: ADP-ribosylation factor GTPase-activating protein AGD12 [K12486]
  18777861: probable ADP-ribosylation factor GTPase-activating protein AGD15 [K12486]
  18778123: ADP-ribosylation factor GTPase-activating protein AGD3 [K12489]
  18790167: ADP-ribosylation factor GTPase-activating protein AGD2 [K12489]
  18793463: ADP-ribosylation factor GTPase-activating protein AGD3 [K12489]
  18772530: probable ADP-ribosylation factor GTPase-activating protein AGD6 [K12492]
  18775958: probable ADP-ribosylation factor GTPase-activating protein AGD8 [K12493]
  18786921: brefeldin A-inhibited guanine nucleotide-exchange protein 2 [K18442]
  18767659: brefeldin A-inhibited guanine nucleotide-exchange protein 1 isoform X1 [K18442]
  18785443: ARF guanine-nucleotide exchange factor GNOM [K18443]
  18770144: ARF guanine-nucleotide exchange factor GNL2 [K18443]
  18784935: ARF guanine-nucleotide exchange factor GNOM [K18443]
  18775110: ADP-ribosylation factor [K07937]
  18773195: ADP-ribosylation factor 1 [K07937]
  18784393: ADP-ribosylation factor [K07937]
  18788023: ADP-ribosylation factor 2 [K07937]
  18791808: ADP-ribosylation factor [K07937]
  18793691: ADP-ribosylation factor 2 [K07937]
  18767606: ADP-ribosylation factor 1 [K07937]
  18786107: ADP-ribosylation factor 1-like 2 [K07937]
